MapMan bin: Cell wall organisation > cell wall proteins > hydroxyproline-rich glycoprotein activities > extensin activities
Species: Lactuca sativa
Database: MapMan bin assignment (PLAZA 5.0)
Identifier: 21.4.1.3
Parent bin: Cell wall organisation > cell wall proteins > hydroxyproline-rich glycoprotein activities
Child terms with annotated genes: Cell wall organisation > cell wall proteins > hydroxyproline-rich glycoprotein activities > extensin activities > LRR-domain extensin (7); Cell wall organisation > cell wall proteins > hydroxyproline-rich glycoprotein activities > extensin activities > extensin glycosylation (3)

Cell wall organisation > cell wall proteins > hydroxyproline-rich glycoprotein activities > extensin activities > LRR-domain extensin (7):
Lsat_1_v5_gn_2_117961, Lsat_1_v5_gn_3_108581, Lsat_1_v5_gn_5_117540, Lsat_1_v5_gn_7_56981, Lsat_1_v5_gn_8_69601, Lsat_1_v5_gn_8_93601, Lsat_1_v5_gn_9_109041

Cell wall organisation > cell wall proteins > hydroxyproline-rich glycoprotein activities > extensin activities > extensin glycosylation (3):
Lsat_1_v5_gn_2_93500, Lsat_1_v5_gn_3_20301, Lsat_1_v5_gn_5_29281
